Organism: Danio rerio

Inferred computationally, by protein orthology, from the curated human pathway; names of forms and residue numbers follow that pathway's proteins.

Steps in order:

(1) RCHY1 binds alanine-tailed nascent peptide and Ub:UBE2D2
Inputs: Ub:UBE2D2 + NEMF:60S ribosomal subunit:peptidyl-tRNA with nascent peptide-Ala + RCHY1
Outputs: RCHY1:Ub:UBE2D2:nascent peptide-Ala
Location: cytosol
Where:
  Ub:UBE2D2 = complex of ubiquitin, Ub-C85-UBE2D2
  ubiquitin = any of RPS27A(1-76), ubc(1-76), UBB(1-76) (uba52), UBB(77-152) (uba52), UBB(153-228) (uba52), ubb(1-76)
  Ub-C85-UBE2D2: with S-(glycyl)-L-cysteine (Cys-Gly) at 85
  NEMF:60S ribosomal subunit:peptidyl-tRNA with nascent peptide-Ala = complex of 60S ribosomal complex, Ghost homologue of peptidyl-tRNA with nascent peptide-Alanine, Ghost homologue of NEMF
  60S ribosomal complex = complex of RPL18A, Ghost homologue of 28S rRNA, RPL22,RPL22L1, ubc(77-128), Ghost homologue of RPL37A, RPL31, RPL3, RPL36, RPLP1, RPL8, RPL11, RPL17, RPL27, Ghost homologue of RPL27A, rplp2b, RPL30, RPL24, RPL14, Ghost homologue of RPL41, RPL7, RPL32, RPL38, RPL12, RPL35A, RPL36A, RPL29, Ghost homologue of 5S rRNA, RPLP0, RPL18, RPL35, RPL26, RPL34, RPL39, RPL6, RPL10A, RPL15, RPL13A, rpl5b, RPL10, RPL23A, RPL4, Ghost homologue of RPL37, Ghost homologue of 5.8S rRNA, RPL19, RPL21, RPL28, Ghost homologue of RPL9, RPL7A, RPL13, RPL23
  RPL22,RPL22L1 = any of RPL22, rpl22l1
  RCHY1:Ub:UBE2D2:nascent peptide-Ala = complex of Ghost homologue of nascent peptide-Alanine, Ub:UBE2D2, RCHY1
References, PMID: 33909987, 37676773, 37120596
Followed by: step 2

(2) RCHY1 K48 polyubiquitinates alanine-tailed nascent peptide
Inputs: 2 Ub:UBE2D2 + RCHY1:Ub:UBE2D2:nascent peptide-Ala
Outputs: K48polyUb-nascent peptide-Alanine + RCHY1 + 3 UBE2D2
Location: cytosol
Catalyst: RCHY1:Ub:UBE2D2:nascent peptide-Ala, ubiquitin protein ligase activity (active unit: RCHY1) (EC 2.3.2.-)
Where:
  K48polyUb-nascent peptide-Alanine = complex of Ghost homologue of nascent peptide-Alanine, K48polyUb
References, PMID: 33909987
Followed by: step 3

(3) The proteasome degrades the K48-polyubiquitinated alanine-tailed nascent peptide
Inputs: K48polyUb-nascent peptide-Alanine
Outputs: 3 ubiquitin
Location: cytosol
Catalyst: 26S proteasome, endopeptidase activity
Where:
  26S proteasome = complex of 20S core particle, 19S regulatory particle
  20S core particle = complex of 2 20S CP inner ring, 2 20S CP outer ring
  20S CP inner ring = complex of PSMB2, PSMB1, PSMB3, psmb13a(44-277), PSMB5, PSMB6, PSMB4
  20S CP outer ring = complex of PSMA1, PSMA3, Homologues of PSMA2, psma6a, PSMA5, PSMA4, Ghost homologue of PSMA7
  Homologues of PSMA2 = any of psma2b, psma2a
  19S regulatory particle = complex of 19S RP lid, 19S RP base
  19S RP lid = complex of 19S RP lid particle 2, PSMD8
  19S RP lid particle 2 = complex of 19S RP lid particle 3, 19S RP Lid Module 1
  19S RP lid particle 3 = complex of PSMD3, PSMD6, Ghost homologue of SEM1
  19S RP Lid Module 1 = complex of PSMD7:PSMD12:PSMD13:PSMD14, psmd11b
  PSMD7:PSMD12:PSMD13:PSMD14 = complex of PSMD12, PSMD14, PSMD13, PSMD7
  19S RP base = complex of PSMC3:PSMC6, ADRM1, PSMC4:PSMC5, PSMD1, PSMC2:PSMC1:PSMD2
  PSMC3:PSMC6 = complex of PSMC3, PSMC6
  PSMC4:PSMC5 = complex of PSMC5, PSMC4
  PSMC2:PSMC1:PSMD2 = complex of Ghost homologue of PSMD2, PSMC2:PSMC1
  PSMC2:PSMC1 = complex of psmc1a, PSMC2
References, PMID: 33909987, 29652515

(4) LTN1 and TCF25 bind NEMF:60S ribosomal subunit:peptidyl-tRNA with nascent peptide-Ala
Inputs: TCF25 + NEMF:60S ribosomal subunit:peptidyl-tRNA with nascent peptide-Ala + LTN1
Outputs: LTN1:TCF25:NEMF:60S ribosomal subunit:peptidyl-tRNA with nascent peptide-Ala
Location: cytosol
Where:
  LTN1:TCF25:NEMF:60S ribosomal subunit:peptidyl-tRNA with nascent peptide-Ala = complex of 60S ribosomal complex, TCF25, Ghost homologue of peptidyl-tRNA with nascent peptide-Alanine, LTN1, Ghost homologue of NEMF
References, PMID: 40169231, 23479637, 25349383, 25578875, 34590243
Followed by: step 5

(5) LTN1 K48 polyubiquitinates the nascent peptide in NEMF:60S ribosomal subunit:peptidyl-tRNA with nascent peptide
Inputs: 3 Ub:UBE2D1 + LTN1:TCF25:NEMF:60S ribosomal subunit:peptidyl-tRNA with nascent peptide-Ala
Outputs: 3 ube2d1b + LTN1:TCF25:NEMF:60S ribosomal subunit:peptidyl-tRNA with K48polyUb-nascent peptide-Ala
Location: cytosol
Catalyst: LTN1:TCF25:NEMF:60S ribosomal subunit:peptidyl-tRNA with nascent peptide-Ala, ubiquitin protein ligase activity (active unit: LTN1) (EC 2.3.2.-)
Where:
  Ub:UBE2D1 = complex of ubiquitin, ube2d1b {S-(glycyl)-L-cysteine (Cys-Gly) at 85}
  LTN1:TCF25:NEMF:60S ribosomal subunit:peptidyl-tRNA with K48polyUb-nascent peptide-Ala = complex of 60S ribosomal complex, TCF25, LTN1, Ghost homologue of NEMF, peptidyl-tRNA with K48polyUb-nascent peptide-Alanine
  peptidyl-tRNA with K48polyUb-nascent peptide-Alanine = complex of Ghost homologue of peptidyl-tRNA with nascent peptide-Alanine, K48polyUb
References, PMID: 40169231, 28718767, 30244831, 25132172, 23685075, 20835226

Genes (81): A0A0N4SUD2, A8E7N8, F1QFV6, adrm1, ltn1, psma1, psma2a, psma2b, psma3, psma4, psma5, psma6a, psmb1, psmb13a, psmb2, psmb3, psmb5, psmb6, psmc1a, psmc2, psmc3, psmc4, psmc5, psmc6, psmd1, psmd11b, psmd12, psmd13, psmd14, psmd3, psmd6, psmd7, psmd8, rchy1, rpl10, rpl10a, rpl11, rpl12, rpl13, rpl13a, rpl14, rpl15, rpl17, rpl18, rpl18a, rpl19, rpl21, rpl22, rpl22l1, rpl23, rpl23a, rpl24, rpl26, rpl27, rpl29, rpl3, rpl30, rpl31, rpl32, rpl34, rpl35, rpl35a, rpl36, rpl36a, rpl38, rpl39, rpl4, rpl5b, rpl6, rpl7, rpl7a, rpl8, rplp0, rplp1, rplp2b, rps27a, tcf25, uba52, ubc, ube2d1b, ube2d2

Name of the pathway: Ribosome Quality Control (RQC) complex extracts and degrades nascent peptide
Reactome R-DRE-9954709

Parent pathway: Ribosome-associated quality control

References, PMID: 28298488, 33909987, 23479637, 31981475, 37676773, 25349383, 33406423, 25554787, 31189955, 25132172, 37120596, 32011234, 36804914, 28525741, 30675527, 28718767, 26943317, 40169231, 23178123, 30244831, 25578875, 36736315, 34590243, 28751611, 36825201, 23358411, 20835226, 31011209, 31836717